Folate biosynthesis - Marinomonas pontica
KEGG pathway mpon00790
Organism: Marinomonas pontica (Prokaryotes > Bacteria > other Gammaproteobacteria > Marinomonas)
The steps and any description are KEGG's general ones. This genome's genes are matched to them by orthology.
Class: Metabolism > Metabolism of cofactors and vitamins

Molybdenum cofactor biosynthesis, GTP => molybdenum cofactor (module M00880, complete in this genome)
1) GTP => (8S)-3',8-Cyclo-7,8-dihydroguanosine 5'-triphosphate. GTP + S-Adenosyl-L-methionine + Reduced acceptor <=> (8S)-3',8-Cyclo-7,8-dihydroguanosine 5'-triphosphate + 5'-Deoxyadenosine + L-Methionine + Acceptor (R09394, EC 4.1.99.22). Catalysed by GTP 3',8-cyclase: moaA (MACH16_09100).
2) (8S)-3',8-Cyclo-7,8-dihydroguanosine 5'-triphosphate => Precursor Z. (8S)-3',8-Cyclo-7,8-dihydroguanosine 5'-triphosphate + H2O <=> Precursor Z + Diphosphate (R11372, EC 4.6.1.17). Catalysed by cyclic pyranopterin monophosphate synthase: moaC (MACH16_14390).
3) Precursor Z => Molybdopterin. Precursor Z + 2 Thiocarboxy-[sulfur-carrier protein] <=> Molybdopterin + 2 Sulfur-carrier protein (R09395, EC 2.8.1.12). Catalysed by molybdopterin synthase catalytic subunit: MACH16_14410.
4) Molybdopterin => Adenylated molybdopterin. ATP + Molybdopterin <=> Diphosphate + Adenylated molybdopterin (R09726, EC 2.7.7.75). Catalysed by molybdopterin adenylyltransferase: moaB2 (MACH16_09090).
5) Adenylated molybdopterin => Molybdoenzyme molybdenum cofactor. Adenylated molybdopterin + Molybdate <=> Molybdoenzyme molybdenum cofactor + AMP + H2O (R09735, EC 2.10.1.1). Catalysed by molybdopterin molybdotransferase: MACH16_09080.

Tetrahydrofolate biosynthesis, GTP => THF (module M00126, partly present)
1) GTP => Formamidopyrimidine nucleoside triphosphate. GTP + H2O <=> Formamidopyrimidine nucleoside triphosphate (R00428, EC 3.5.4.16). Catalysed by GTP cyclohydrolase IA: folE (MACH16_23250).
2) Formamidopyrimidine nucleoside triphosphate => 2,5-Diaminopyrimidine nucleoside triphosphate. Formamidopyrimidine nucleoside triphosphate + H2O <=> 2,5-Diaminopyrimidine nucleoside triphosphate + Formate (R05046, EC 3.5.4.16). Catalysed by GTP cyclohydrolase IA: folE.
3) 2,5-Diaminopyrimidine nucleoside triphosphate <=> 2,5-Diamino-6-(5'-triphosphoryl-3',4'-trihydroxy-2'-oxopentyl)-amino-4-oxopyrimidine (R05048, EC 3.5.4.16). Catalysed by GTP cyclohydrolase IA: folE.
4) 2,5-Diamino-6-(5'-triphosphoryl-3',4'-trihydroxy-2'-oxopentyl)-amino-4-oxopyrimidine => 7,8-Dihydroneopterin 3'-triphosphate. 7,8-Dihydroneopterin 3'-triphosphate + H2O <=> 2,5-Diamino-6-(5'-triphosphoryl-3',4'-trihydroxy-2'-oxopentyl)-amino-4-oxopyrimidine (R04639, EC 3.5.4.16). Catalysed by GTP cyclohydrolase IA: folE.
5) 7,8-Dihydroneopterin 3'-triphosphate => Dihydroneopterin phosphate. Reaction R04638. No gene is listed for this step.
6) Dihydroneopterin phosphate => 7,8-Dihydroneopterin. Reaction R04621. No gene is listed for this step.
7) 7,8-Dihydroneopterin => 6-(Hydroxymethyl)-7,8-dihydropterin. 7,8-Dihydroneopterin <=> Glycolaldehyde + 6-(Hydroxymethyl)-7,8-dihydropterin (R03504, EC 4.1.2.25). Catalysed by 7,8-dihydroneopterin aldolase/epimerase/oxygenase: folB (MACH16_25170).
8) 6-(Hydroxymethyl)-7,8-dihydropterin => 6-Hydroxymethyl-7,8-dihydropterin diphosphate. ATP + 6-(Hydroxymethyl)-7,8-dihydropterin <=> AMP + 6-Hydroxymethyl-7,8-dihydropterin diphosphate (R03503, EC 2.7.6.3). Catalysed by 2-amino-4-hydroxy-6-hydroxymethyldihydropteridine diphosphokinase: folK (MACH16_28590).
9) From the product of step 7: 6-(Hydroxymethyl)-7,8-dihydropterin => Dihydropteroate. 6-(Hydroxymethyl)-7,8-dihydropterin + 4-Aminobenzoate <=> Dihydropteroate + H2O (R03066, EC 2.5.1.15). Catalysed by dihydropteroate synthase: folP (MACH16_25420).
10) From the product of step 8: 6-Hydroxymethyl-7,8-dihydropterin diphosphate => Dihydropteroate. 6-Hydroxymethyl-7,8-dihydropterin diphosphate + 4-Aminobenzoate <=> Diphosphate + Dihydropteroate (R03067, EC 2.5.1.15). Catalysed by dihydropteroate synthase: folP.
11) Dihydropteroate => Dihydrofolate. ATP + Dihydropteroate + L-Glutamate <=> ADP + Orthophosphate + Dihydrofolate (R02237, EC 6.3.2.12, 6.3.2.17). Catalysed by dihydrofolate synthase / folylpolyglutamate synthase: folC (MACH16_14110).
12) Dihydrofolate <=> Tetrahydrofolate. Tetrahydrofolate + NAD+ <=> Dihydrofolate + NADH + H+ (R00936, EC 1.5.1.3). Catalysed by dihydrofolate reductase: folA (MACH16_26140); dihydromonapterin reductase / dihydrofolate reductase: MACH16_23260. Alternatively: Tetrahydrofolate + NADP+ <=> Dihydrofolate + NADPH + H+ (R00939, EC 1.5.1.3). Catalysed by dihydrofolate reductase: folA; dihydromonapterin reductase / dihydrofolate reductase: MACH16_23260.

PreQ1 biosynthesis, GTP => 7-Aminomethyl-7-deazaguanine (module M00988, partly present)
1) GTP => Formamidopyrimidine nucleoside triphosphate. Reaction R00428 (folE), as in step 1 of module M00126.
2) Formamidopyrimidine nucleoside triphosphate => 2,5-Diaminopyrimidine nucleoside triphosphate. Reaction R05046 (folE), as in step 2 of module M00126.
3) 2,5-Diaminopyrimidine nucleoside triphosphate => 2,5-Diamino-6-(5'-triphosphoryl-3',4'-trihydroxy-2'-oxopentyl)-amino-4-oxopyrimidine. Reaction R05048 (folE), as in step 3 of module M00126.
4) 2,5-Diamino-6-(5'-triphosphoryl-3',4'-trihydroxy-2'-oxopentyl)-amino-4-oxopyrimidine => 7,8-Dihydroneopterin 3'-triphosphate. Reaction R04639 (folE), as in step 4 of module M00126.
5) 7,8-Dihydroneopterin 3'-triphosphate => 6-Carboxy-5,6,7,8-tetrahydropterin. Reaction R09959. No gene is listed for this step.
6) 6-Carboxy-5,6,7,8-tetrahydropterin => 7-Carboxy-7-carbaguanine. 6-Carboxy-5,6,7,8-tetrahydropterin <=> 7-Carboxy-7-carbaguanine + Ammonia (R10002, EC 4.3.99.3). Catalysed by 7-carboxy-7-deazaguanine synthase: queE (MACH16_14620).
7) 7-Carboxy-7-carbaguanine => 7-Cyano-7-carbaguanine. 2 ATP + Ammonia + 7-Carboxy-7-carbaguanine <=> 2 AMP + 2 Diphosphate + 7-Cyano-7-carbaguanine (R09978, EC 6.3.4.20). Catalysed by 7-cyano-7-deazaguanine synthase: MACH16_14630.
8) 7-Cyano-7-carbaguanine => 7-Aminomethyl-7-carbaguanine. 7-Aminomethyl-7-carbaguanine + 2 NADP+ <=> 7-Cyano-7-carbaguanine + 2 NADPH + 2 H+ (R07605, EC 1.7.1.13). Catalysed by 7-cyano-7-deazaguanine reductase: queF (MACH16_14930).

Further reactions
* GTP => 2,5-Diamino-6-(5-phospho-D-ribosylamino)pyrimidin-4(3H)-one. GTP + 4 H2O <=> Formate + 2,5-Diamino-6-(5-phospho-D-ribosylamino)pyrimidin-4(3H)-one + 2 Orthophosphate (R00425, EC 3.5.4.25). Catalysed by GTP cyclohydrolase II: ribA (MACH16_13920).
* 7,8-Dihydroneopterin 3'-triphosphate <=> 7,8-Dihydromonapterin 3'-triphosphate (R11082, EC 5.1.99.7). Catalysed by D-erythro-7,8-dihydroneopterin triphosphate epimerase: folX (MACH16_11980).
* 7,8-Dihydroneopterin => 7,8-Dihydroxanthopterin. 7,8-Dihydroneopterin + Oxygen <=> 7,8-Dihydroxanthopterin + Formate + Glycolaldehyde (R11037, EC 1.13.11.81). Catalysed by 7,8-dihydroneopterin aldolase/epimerase/oxygenase: folB.
* 7,8-Dihydroneopterin <=> 7,8-Dihydromonapterin (R11073, EC 5.1.99.8). Catalysed by 7,8-dihydroneopterin aldolase/epimerase/oxygenase: folB.
* 7,8-Dihydromonapterin => 5,6,7,8-Tetrahydromonapterin. 5,6,7,8-Tetrahydromonapterin + NADP+ <=> 7,8-Dihydromonapterin + NADPH + H+ (R11019, EC 1.5.1.50). Catalysed by dihydromonapterin reductase / dihydrofolate reductase: MACH16_23260.
* Dihydrofolate <=> Folate. Dihydrofolate + NAD+ <=> Folate + NADH + H+ (R02235, EC 1.5.1.3). Catalysed by dihydrofolate reductase: folA.
* Folate => Tetrahydrofolate. Tetrahydrofolate + 2 NAD+ <=> Folate + 2 NADH + 2 H+ (R00937, EC 1.5.1.3). Catalysed by dihydrofolate reductase: folA.
* Tetrahydrofolate <=> THF-L-glutamate. ATP + Tetrahydrofolate + L-Glutamate <=> ADP + Orthophosphate + THF-L-glutamate (R00942, EC 6.3.2.17). Catalysed by dihydrofolate synthase / folylpolyglutamate synthase: folC.
* Folate => Tetrahydrofolate. Tetrahydrofolate + 2 NADP+ <=> Folate + 2 NADPH + 2 H+ (R00940, EC 1.5.1.3). Catalysed by dihydrofolate reductase: folA.
* Dihydrofolate <=> Folate. Dihydrofolate + NADP+ <=> Folate + NADPH + H+ (R02236, EC 1.5.1.3). Catalysed by dihydrofolate reductase: folA.
* 4a-Hydroxytetrahydrobiopterin => Dihydrobiopterin. 4a-Hydroxytetrahydrobiopterin <=> Dihydrobiopterin + H2O (R04734, EC 4.2.1.96). Catalysed by 4a-hydroxytetrahydrobiopterin dehydratase: MACH16_02920.
* 7,8-Dihydrobiopterin => Tetrahydrobiopterin. Tetrahydrobiopterin + NADP+ <=> 7,8-Dihydrobiopterin + NADPH + H+ (R11765, EC 1.5.1.3). Catalysed by dihydrofolate reductase: folA.
* Molybdoenzyme molybdenum cofactor => Guanylyl molybdenum cofactor. Molybdoenzyme molybdenum cofactor + GTP <=> Guanylyl molybdenum cofactor + Diphosphate (R11581, EC 2.7.7.77). Catalysed by molybdenum cofactor guanylyltransferase: mobA (MACH16_19830).
* Chorismate => 4-Amino-4-deoxychorismate. Chorismate + L-Glutamine <=> 4-Amino-4-deoxychorismate + L-Glutamate (R01716, EC 2.6.1.85). Catalysed by para-aminobenzoate synthetase component I: MACH16_21230.
* 4-Amino-4-deoxychorismate => 4-Aminobenzoate. 4-Amino-4-deoxychorismate <=> 4-Aminobenzoate + Pyruvate (R05553, EC 4.1.3.38). Catalysed by 4-amino-4-deoxychorismate lyase: MACH16_16550.
* 5,6,7,8-Tetrahydromethanopterin => Tetrahydrosarcinapterin. ATP + 5,6,7,8-Tetrahydromethanopterin + L-Glutamate <=> ADP + Orthophosphate + Tetrahydrosarcinapterin (R09594, EC 6.3.2.33). Catalysed by tetrahydromethanopterin:alpha-L-glutamate ligase: MACH16_01480.
* THF-polyglutamate <=> THF-polyglutamate. ATP + THF-polyglutamate(n) + L-Glutamate <=> ADP + Orthophosphate + THF-polyglutamate(n+1) (R04241, EC 6.3.2.17). Catalysed by dihydrofolate synthase / folylpolyglutamate synthase: folC.

Compounds on the reference map, across all species
GTP; Tetrahydrofolate; 5-Phospho-alpha-D-ribose 1-diphosphate; 4-Hydroxybenzoate; Chorismate; Glycolaldehyde; Dihydrobiopterin; Tetrahydrobiopterin; Dihydrofolate; Folate; 4-Aminobenzoate; Sepiapterin; Dihydropteroate; 5,6,7,8-Tetrahydromethanopterin; 6-(Hydroxymethyl)-7,8-dihydropterin; 2,5-Diamino-6-(5-phospho-D-ribosylamino)pyrimidin-4(3H)-one; Pyrimidodiazepine; 7,8-Dihydrobiopterin; THF-polyglutamate; 6-Pyruvoyltetrahydropterin; 6-Lactoyl-5,6,7,8-tetrahydropterin; 6-Hydroxymethyl-7,8-dihydropterin diphosphate; 7,8-Dihydroneopterin; 7,8-Dihydroneopterin 3'-triphosphate; Formamidopyrimidine nucleoside triphosphate; 2,5-Diaminopyrimidine nucleoside triphosphate; Molybdopterin; Dihydroneopterin phosphate; Neopterin; 7,8-Dihydromethanopterin; 2,5-Diamino-6-(5'-triphosphoryl-3',4'-trihydroxy-2'-oxopentyl)-amino-4-oxopyrimidine; Biopterin; THF-L-glutamate; 4-Amino-4-deoxychorismate; 4a-Hydroxytetrahydrobiopterin; 7-Cyano-7-carbaguanine; 7-Aminomethyl-7-carbaguanine; Molybdoenzyme molybdenum cofactor; Precursor Z; Tetrahydrosarcinapterin; Adenylated molybdopterin; Guanylyl molybdenum cofactor; 6-Carboxy-5,6,7,8-tetrahydropterin; 7-Carboxy-7-carbaguanine; L-threo-Tetrahydrobiopterin; 4-(beta-D-Ribofuranosyl)aniline 5'-phosphate; N-[(7,8-Dihydropterin-6-yl)methyl]-4-(beta-D-ribofuranosyl)aniline 5'-phosphate; 7,8-Dihydroneopterin 2'-phosphate; 7,8-Dihydroneopterin 2',3'-cyclic phosphate; 5,6,7,8-Tetrahydromonapterin; 7,8-Dihydromonapterin; 7,8-Dihydroxanthopterin; 7,8-Dihydromonapterin 3'-triphosphate; 4-(beta-D-Ribofuranosyl)phenol 5'-phosphate; (8S)-3',8-Cyclo-7,8-dihydroguanosine 5'-triphosphate; Cytidylyl molybdenum cofactor; Thio-molybdenum cofactor; 6-(1'-Hydroxy-2'-oxopropyl)-tetrahydropterin

Modules complete in this genome
* Molybdenum cofactor biosynthesis, GTP => molybdenum cofactor (M00880)

Related pathways
* Purine metabolism; Benzoate degradation; Phenylalanine, tyrosine and tryptophan biosynthesis; One carbon pool by folate; Methane metabolism
